MapMan bin: Cell cycle organisation > mitosis and meiosis > meiotic recombination > meiotic crossover > class I interference-sensitive crossover pathway > pachytene checkpoint protein (PCH2/CRC1)
Species: Populus trichocarpa
Database: MapMan bin assignment (PLAZA 5.0)
Identifier: 13.3.5.5.1.7
Parent bin: Cell cycle organisation > mitosis and meiosis > meiotic recombination > meiotic crossover > class I interference-sensitive crossover pathway

Genes assigned to this bin (2):
- LOC7457781 (pachytene checkpoint protein 2 homolog)
- LOC7458059 (pachytene checkpoint protein 2 homolog)
